Galactose metabolism in Weissella koreensis KCTC 3621
Subsystem of AGORA2 Weissella koreensis KCTC 3621, a genome-scale metabolic model of Weissella koreensis KCTC 3621, version 2.01. It holds 5 reactions and 8 genes.

- D-Glucose 1-phosphate + H+ + UTP ⇌ Diphosphate + UDPglucose in the cytosol. UTP-Glucose-1-Phosphate Uridylyltransferase (EC 2.7.7.9), encoded by JC2156_RS01505. MetaNetX MNXR69105.
- UDPglucose ⇌ UDP-D-galactose(2-) in the cytosol. UDPglucose 4-Epimerase (EC 5.1.3.2), encoded by JC2156_RS00570. KEGG R00291; MetaNetX MNXR105057.
- D-galactopyranose 1-phosphate + H+ + UTP ⇌ Diphosphate + UDP-D-galactose(2-) in the cytosol. Galactose-1-Phosphate Uridylyltransferase (EC 2.7.7.10, 2.7.7.64), encoded by JC2156_RS05120 or JC2156_RS05630. Rhea 14212; KEGG R00502; MetaNetX MNXR100014.
- H2O + Lactose → D-Galactose + D-glucose in the cytosol. b-galactosidase (EC 3.2.1.23), encoded by JC2156_RS06805 or JC2156_RS06800. MetaNetX MNXR93705.
- ATP + D-Galactose → ADP + D-galactopyranose 1-phosphate + H+ in the cytosol. Galactokinase (EC 2.7.1.6), encoded by JC2156_RS05125 or JC2156_RS05635. MetaNetX MNXR32659.